# Pantothenate and CoA biosynthesis - Streptomyces gobiensis
KEGG pathway sgob00770
Organism: Streptomyces gobiensis (Prokaryotes > Bacteria > Actinomycetota > Streptomyces)
The steps and any description are KEGG's general ones. This genome's genes are matched to them by orthology.
Class: Metabolism > Metabolism of cofactors and vitamins

Coenzyme A biosynthesis, pantothenate => CoA (module M00120, complete in this genome)
(1) Pantothenate => D-4'-Phosphopantothenate. ATP + Pantothenate <=> ADP + D-4'-Phosphopantothenate (R03018, EC 2.7.1.33). Catalysed by type I pantothenate kinase: coaA (test1122_16450); type III pantothenate kinase: test1122_11010.
(2) D-4'-Phosphopantothenate => (R)-4'-Phosphopantothenoyl-L-cysteine. CTP + D-4'-Phosphopantothenate + L-Cysteine <=> CMP + Diphosphate + (R)-4'-Phosphopantothenoyl-L-cysteine (R04231, EC 6.3.2.5). Catalysed by phosphopantothenoylcysteine decarboxylase / phosphopantothenate---cysteine ligase: coaBC (test1122_00550).
(3) (R)-4'-Phosphopantothenoyl-L-cysteine => Pantetheine 4'-phosphate. (R)-4'-Phosphopantothenoyl-L-cysteine <=> Pantetheine 4'-phosphate + CO2 (R03269, EC 4.1.1.36). Catalysed by phosphopantothenoylcysteine decarboxylase / phosphopantothenate---cysteine ligase: coaBC.
(4) Pantetheine 4'-phosphate <=> Dephospho-CoA. ATP + Pantetheine 4'-phosphate <=> Diphosphate + Dephospho-CoA (R03035, EC 2.7.7.3). Catalysed by pantetheine-phosphate adenylyltransferase: coaD (test1122_20225).
(5) Dephospho-CoA => CoA. ATP + Dephospho-CoA <=> ADP + CoA (R00130, EC 2.7.1.24). Catalysed by dephospho-CoA kinase: coaE (test1122_03005).

Pantothenate biosynthesis, valine/L-aspartate => pantothenate (module M00119, partly present)
(1) L-Valine <=> 3-Methyl-2-oxobutanoic acid. L-Valine + 2-Oxoglutarate <=> 3-Methyl-2-oxobutanoic acid + L-Glutamate (R01214, EC 2.6.1.42). Catalysed by branched-chain amino acid aminotransferase: test1122_00880, test1122_20020, test1122_20510.
(2) 3-Methyl-2-oxobutanoic acid => 2-Dehydropantoate. 5,10-Methylenetetrahydrofolate + 3-Methyl-2-oxobutanoic acid + H2O <=> Tetrahydrofolate + 2-Dehydropantoate (R01226, EC 2.1.2.11). Catalysed by 3-methyl-2-oxobutanoate hydroxymethyltransferase: panB (test1122_04565).
(3) 2-Dehydropantoate <=> (R)-Pantoate. Reaction R02472. No gene is listed for this step.
(4) New starting compound: L-Aspartate => beta-Alanine. L-Aspartate <=> beta-Alanine + CO2 (R00489, EC 4.1.1.11). Catalysed by aspartate 1-decarboxylase: test1122_21365.
(5) (R)-Pantoate + beta-Alanine => Pantothenate. ATP + (R)-Pantoate + beta-Alanine <=> AMP + Diphosphate + Pantothenate (R02473, EC 6.3.2.1). Catalysed by pantoate--beta-alanine ligase: panC (test1122_11025).

Further reactions
  3-Aminopropanal => beta-Alanine. 3-Aminopropanal + NAD+ + H2O <=> beta-Alanine + NADH + H+ (R00904, EC 1.2.1.3). Catalysed by aldehyde dehydrogenase (NAD+): test1122_01680, test1122_04960, test1122_11200, test1122_17300.
  CoA + Apo-[acyl-carrier protein] => Acyl-carrier protein + Adenosine 3',5'-bisphosphate. CoA + Apo-[acyl-carrier protein] <=> Adenosine 3',5'-bisphosphate + Acyl-carrier protein (R01625, EC 2.7.8.7, 2.7.8.-). Catalysed by holo-[acyl-carrier protein] synthase: test1122_16465; 4'-phosphopantetheinyl transferase: test1122_13170, test1122_17995.
  Acyl-carrier protein => Pantetheine 4'-phosphate + Apo-[acyl-carrier protein]. Acyl-carrier protein + H2O <=> Pantetheine 4'-phosphate + Apo-[acyl-carrier protein] (R01623, EC 3.1.4.14). Catalysed by [acyl-carrier-protein] phosphodiesterase: test1122_21940.
  Pyruvate => (S)-2-Acetolactate. (S)-2-Acetolactate + CO2 <=> 2 Pyruvate (R00226, EC 2.2.1.6). Catalysed by acetolactate synthase I/II/III large subunit: test1122_19970; acetolactate synthase I/III small subunit: ilvN (test1122_19975).
  (S)-2-Acetolactate => (R)-2,3-Dihydroxy-3-methylbutanoate. (R)-2,3-Dihydroxy-3-methylbutanoate + NADP+ <=> (S)-2-Acetolactate + NADPH + H+ (R04439, EC 1.1.1.86). Catalysed by ketol-acid reductoisomerase: ilvC (test1122_19980).
  (R)-2,3-Dihydroxy-3-methylbutanoate => 3-Methyl-2-oxobutanoic acid. (R)-2,3-Dihydroxy-3-methylbutanoate <=> 3-Methyl-2-oxobutanoic acid + H2O (R04441, EC 4.2.1.9). Catalysed by dihydroxy-acid dehydratase: ilvD (test1122_10900).
  5,6-Dihydrouracil => 3-Ureidopropionate. 5,6-Dihydrouracil + H2O <=> 3-Ureidopropionate (R02269, EC 3.5.2.2). Catalysed by dihydropyrimidinase: hydA (test1122_23165).
  3-Ureidopropionate => beta-Alanine. 3-Ureidopropionate + H2O <=> beta-Alanine + CO2 + Ammonia (R00905, EC 3.5.1.6). Catalysed by beta-ureidopropionase: test1122_23155; beta-ureidopropionase / N-carbamoyl-L-amino-acid hydrolase: test1122_08750.
  Pantetheine => Pantetheine 4'-phosphate. ATP + Pantetheine <=> ADP + Pantetheine 4'-phosphate (R02971, EC 2.7.1.33). Catalysed by type I pantothenate kinase: coaA; type III pantothenate kinase: test1122_11010.
  N-((R)-Pantothenoyl)-L-cysteine => (R)-4'-Phosphopantothenoyl-L-cysteine. ATP + N-((R)-Pantothenoyl)-L-cysteine <=> ADP + (R)-4'-Phosphopantothenoyl-L-cysteine (R04391, EC 2.7.1.33). Catalysed by type I pantothenate kinase: coaA; type III pantothenate kinase: test1122_11010.

Modules complete in this genome
  Valine/isoleucine biosynthesis, pyruvate => valine / 2-oxobutanoate => isoleucine (M00019)
  Coenzyme A biosynthesis, pantothenate => CoA (M00120)
